Phytohormone action > ethylene > biosynthesis > regulatory substrate adaptor of CUL3-BTB E3 ubiquitin ligase (ETO)
Cardamine hirsuta, MapMan bin assignment (PLAZA 5.0)

Identifier: 11.5.1.3
Parent bin: Phytohormone action > ethylene > biosynthesis

Genes assigned to this bin (3):
- CARHR250980
- CARHR272380
- CARHR161400
